Peptidoglycan biosynthesis in Pedococcus dokdonensis

Class: Cell wall biogenesis. Proteins placed by automatic annotation (unreviewed entries).

Member: D-alanine--D-alanine ligase (EC 6.3.2.4). Genes: ddl (SAMN04489867_0352, A0A1H0LNU3)
  2 D-alanine + ATP = D-alanyl-D-alanine + ADP + phosphate + H(+) [RHEA:11224]
Member: UDP-N-acetylmuramate dehydrogenase (EC 1.3.1.98). Genes: murB (SAMN04489867_3690, A0A1H0V704)
  UDP-N-acetyl-alpha-D-muramate + NADP(+) = UDP-N-acetyl-3-O-(1-carboxyvinyl)-alpha-D-glucosamine + NADPH + H(+) [RHEA:12248]
Member: glutamate racemase (EC 5.1.1.3). Genes: murI (SAMN04489867_1714, A0A1H0QST0)
  L-glutamate = D-glutamate [RHEA:12813]
Member: UDP-N-acetylmuramoyl-L-alanine--D-glutamate ligase (EC 6.3.2.9). Genes: murD (SAMN04489867_0638, A0A1H0MK91)
  UDP-N-acetyl-alpha-D-muramoyl-L-alanine + D-glutamate + ATP = UDP-N-acetyl-alpha-D-muramoyl-L-alanyl-D-glutamate + ADP + phosphate + H(+) [RHEA:16429]
Member: UDP-N-acetylglucosamine 1-carboxyvinyltransferase (EC 2.5.1.7). Genes: murA (SAMN04489867_0286, A0A1H0LGB3), murA (SAMN04489867_0347, A0A1H0LNC0)
  phosphoenolpyruvate + UDP-N-acetyl-alpha-D-glucosamine = UDP-N-acetyl-3-O-(1-carboxyvinyl)-alpha-D-glucosamine + phosphate [RHEA:18681]
Member: UDP-N-acetylmuramate--L-alanine ligase (EC 6.3.2.8). Genes: murC (SAMN04489867_0641, A0A1H0MKG8)
  UDP-N-acetyl-alpha-D-muramate + L-alanine + ATP = UDP-N-acetyl-alpha-D-muramoyl-L-alanine + ADP + phosphate + H(+) [RHEA:23372]
Member: UDP-N-acetylmuramoyl-L-alanyl-D-glutamate--2,6-diaminopimelate ligase (EC 6.3.2.13). Genes: murE (SAMN04489867_0635, A0A1H0MJW4)
  UDP-N-acetyl-alpha-D-muramoyl-L-alanyl-D-glutamate + meso-2,6-diaminopimelate + ATP = UDP-N-acetyl-alpha-D-muramoyl-L-alanyl-gamma-D-glutamyl-meso-2,6-diaminopimelate + ADP + phosphate + H(+) [RHEA:23676]
Member: UDP-N-acetylmuramoyl-tripeptide--D-alanyl-D-alanine ligase (EC 6.3.2.10). Genes: murF (SAMN04489867_0636, A0A1H0MJY5)
  D-alanyl-D-alanine + UDP-N-acetyl-alpha-D-muramoyl-L-alanyl-gamma-D-glutamyl-meso-2,6-diaminopimelate + ATP = UDP-N-acetyl-alpha-D-muramoyl-L-alanyl-gamma-D-glutamyl-meso-2,6-diaminopimeloyl-D-alanyl-D-alanine + ADP + phosphate + H(+) [RHEA:28374]
Member: phospho-N-acetylmuramoyl-pentapeptide-transferase (EC 2.7.8.13). Genes: mraY (SAMN04489867_0637, A0A1H0MJY1), mraY (SAMN04489867_3029, A0A1H0TXG2)
  UDP-N-acetyl-alpha-D-muramoyl-L-alanyl-gamma-D-glutamyl-meso-2,6-diaminopimeloyl-D-alanyl-D-alanine + di-trans,octa-cis-undecaprenyl phosphate = di-trans,octa-cis-undecaprenyl diphospho-N-acetyl-alpha-D-muramoyl-L-alanyl-D-glutamyl-meso-2,6-diaminopimeloyl-D-alanyl-D-alanine + UMP [RHEA:28386]
Member: undecaprenyldiphospho-muramoylpentapeptide beta-N-acetylglucosaminyltransferase (EC 2.4.1.227). Genes: murG (SAMN04489867_0640, A0A1H0MKP5)
  di-trans,octa-cis-undecaprenyl diphospho-N-acetyl-alpha-D-muramoyl-L-alanyl-D-glutamyl-meso-2,6-diaminopimeloyl-D-alanyl-D-alanine + UDP-N-acetyl-alpha-D-glucosamine = di-trans,octa-cis-undecaprenyl diphospho-[N-acetyl-alpha-D-glucosaminyl-(1->4)]-N-acetyl-alpha-D-muramoyl-L-alanyl-D-glutamyl-meso-2,6-diaminopimeloyl-D-alanyl-D-alanine + UDP + H(+) [RHEA:31227]
Member: lipid II isoglutaminyl synthase (glutamine-hydrolyzing) (EC 6.3.5.13); glutaminase (EC 3.5.1.2). Genes: gatD (SAMN04489867_2132, A0A1H0RY26)
  beta-D-GlcNAc-(1->4)-Mur2Ac(oyl-L-Ala-gamma-D-Glu-L-Lys-D-Ala-D-Ala)-di-trans,octa-cis-undecaprenyl diphosphate + L-glutamine + ATP + H2O = beta-D-GlcNAc-(1->4)-Mur2Ac(oyl-L-Ala-D-isoglutaminyl-L-Lys-D-Ala-D-Ala)-di-trans,octa-cis-undecaprenyl diphosphate + L-glutamate + ADP + phosphate + H(+) [RHEA:57928]
  L-glutamine + H2O = L-glutamate + NH4(+) [RHEA:15889]
Member: lipid II isoglutaminyl synthase (glutamine-hydrolyzing) (EC 6.3.5.13). Genes: murT (SAMN04489867_2133, A0A1H0RYH5)
  beta-D-GlcNAc-(1->4)-Mur2Ac(oyl-L-Ala-gamma-D-Glu-L-Lys-D-Ala-D-Ala)-di-trans,octa-cis-undecaprenyl diphosphate + L-glutamine + ATP + H2O = beta-D-GlcNAc-(1->4)-Mur2Ac(oyl-L-Ala-D-isoglutaminyl-L-Lys-D-Ala-D-Ala)-di-trans,octa-cis-undecaprenyl diphosphate + L-glutamate + ADP + phosphate + H(+) [RHEA:57928]
  beta-D-GlcNAc-(1->4)-Mur2Ac(oyl-L-Ala-gamma-D-O-P-Glu-L-Lys-D-Ala-D-Ala)-di-trans,octa-cis-undecaprenyl diphosphate + NH4(+) = beta-D-GlcNAc-(1->4)-Mur2Ac(oyl-L-Ala-D-isoglutaminyl-L-Lys-D-Ala-D-Ala)-di-trans,octa-cis-undecaprenyl diphosphate + phosphate + H(+) [RHEA:57932]
  beta-D-GlcNAc-(1->4)-Mur2Ac(oyl-L-Ala-gamma-D-Glu-L-Lys-D-Ala-D-Ala)-di-trans,octa-cis-undecaprenyl diphosphate + ATP = beta-D-GlcNAc-(1->4)-Mur2Ac(oyl-L-Ala-gamma-D-O-P-Glu-L-Lys-D-Ala-D-Ala)-di-trans,octa-cis-undecaprenyl diphosphate + ADP [RHEA:59488]
Other members. Genes: SAMN04489867_0121 (A0A1H0KW34), SAMN04489867_0716 (A0A1H0MTI5)
